Vesicle trafficking > post-Golgi trafficking > coat protein recruiting > ARF-GTPase guanyl-nucleotide exchange > ARF-GEF factor (GBF)
Erigeron canadensis, MapMan bin assignment (PLAZA 5.0)

Identifier: 22.3.2.2.1
Parent bin: Vesicle trafficking > post-Golgi trafficking > coat protein recruiting > ARF-GTPase guanyl-nucleotide exchange

Genes assigned to this bin (4):
ECA236G4864 ECA234G4174 ECA246G4212 ECA238G2036
